Regulon: RrC66_p5 targets
Species: Raphanus raphanistrum
Database: PlantRegMap
Method: promoter scan with the factor's binding motif, no further support

Genes with the motif in their promoter (431):
RrC10066_p1 RrC10071_p1 RrC10114_p1 RrC1020_p2 RrC10522_p2 RrC10739_p2 RrC10795_p1 RrC1089_p4 RrC11101_p1 RrC11122_p1 RrC11127_p2 RrC1113_p2 RrC1116_p3 RrC11176_p2 RrC1117_p7 RrC11185_p1 RrC11200_p2 RrC11217_p1 RrC1121_p7 RrC1124_p1 RrC11369_p1 RrC11383_p2 RrC1142_p2 RrC11522_p1 RrC115_p11
RrC11655_p1 RrC1172_p1 RrC11733_p1 RrC11798_p1 RrC11823_p1 RrC1192_p2 RrC11931_p1 RrC12118_p1 RrC12245_p1 RrC1230_p2 RrC12754_p2 RrC1279_p2 RrC12812_p2 RrC1293_p1 RrC13122_p2 RrC13129_p1 RrC131_p3 RrC13266_p1 RrC13373_p1 RrC13500_p1 RrC13500_p2 RrC1355_p1 RrC13655_p1 RrC13692_p2 RrC1381_p2
RrC14076_p3 RrC14087_p1 RrC141_p2 RrC1433_p2 RrC1445_p1 RrC14481_p1 RrC1458_p4 RrC1459_p4 RrC14801_p1 RrC14836_p1 RrC14838_p1 RrC14909_p1 RrC14929_p1 RrC1493_p2 RrC1497_p3 RrC14984_p1 RrC1498_p1 RrC15012_p1 RrC15034_p1 RrC15041_p1 RrC15045_p1 RrC15105_p1 RrC1514_p3 RrC15158_p1 RrC15188_p1
RrC1520_p4 RrC1526_p2 RrC1539_p5 RrC1541_p4 RrC1543_p2 RrC1554_p9 RrC1555_p6 RrC1569_p5 RrC1571_p3 RrC15731_p1 RrC1575_p3 RrC157_p4 RrC1609_p7 RrC16194_p1 RrC16261_p1 RrC16267_p1 RrC16434_p1 RrC16464_p2 RrC1656_p1 RrC16600_p1 RrC1682_p2 RrC16908_p2 RrC16927_p1 RrC1693_p3 RrC16960_p1
RrC1699_p5 RrC1705_p5 RrC1716_p1 RrC1719_p4 RrC17203_p1 RrC1746_p1 RrC174_p12 RrC17520_p1 RrC17703_p1 RrC1770_p5 RrC17771_p1 RrC17827_p1 RrC1788_p4 RrC1798_p6 RrC1810_p2 RrC181_p10 RrC18583_p1 RrC18670_p1 RrC18689_p1 RrC1891_p1 RrC1897_p4 RrC18_p10 RrC190_p6 RrC19120_p1 RrC19239_p2
RrC19445_p1 RrC19513_p1 RrC1956_p3 RrC19621_p2 RrC196_p9 RrC19705_p1 RrC19927_p1 RrC19944_p1 RrC19958_p1 RrC20019_p1 RrC2011_p1 RrC2055_p3 RrC20793_p1 RrC20897_p1 RrC208_p10 RrC2098_p3 RrC2129_p5 RrC21335_p1 RrC21360_p1 RrC2141_p2 RrC21548_p1 RrC21563_p1 RrC21774_p1 RrC2179_p4 RrC21948_p1
RrC2198_p2 RrC2199_p2 RrC22173_p1 RrC22178_p1 RrC2218_p4 RrC2231_p2 RrC22799_p1 RrC2283_p1 RrC2285_p3 RrC22908_p1 RrC229_p5 RrC229_p7 RrC23081_p1 RrC23171_p1 RrC2321_p2 RrC23237_p1 RrC23331_p1 RrC233_p3 RrC23423_p1 RrC2343_p2 RrC2344_p4 RrC23458_p1 RrC2361_p1 RrC23696_p1 RrC237_p8
RrC2417_p5 RrC2440_p1 RrC2480_p2 RrC24887_p1 RrC24973_p2 RrC25143_p1 RrC2517_p4 RrC2523_p1 RrC2545_p3 RrC2559_p1 RrC2568_p1 RrC25708_p1 RrC25811_p1 RrC25_p13 RrC25_p7 RrC260_p5 RrC2611_p3 RrC2618_p1 RrC261_p3 RrC26201_p1 RrC2630_p2 RrC26393_p1 RrC2645_p1 RrC264_p5 RrC265_p7
RrC26780_p1 RrC27268_p1 RrC272_p9 RrC2748_p1 RrC27727_p1 RrC27950_p1 RrC28068_p1 RrC28194_p1 RrC2841_p2 RrC28634_p1 RrC291_p2 RrC29201_p1 RrC2924_p1 RrC2939_p2 RrC2980_p2 RrC299_p1 RrC30013_p1 RrC3017_p1 RrC3027_p4 RrC3050_p3 RrC3051_p1 RrC3062_p2 RrC30704_p1 RrC3073_p4 RrC30821_p1
RrC30827_p1 RrC3098_p1 RrC3100_p5 RrC3250_p1 RrC3258_p2 RrC326_p3 RrC3275_p2 RrC328_p9 RrC3341_p6 RrC3365_p3 RrC33741_p1 RrC3378_p5 RrC3384_p2 RrC3396_p2 RrC33_p5 RrC3405_p1 RrC3434_p1 RrC3441_p5 RrC345_p7 RrC3475_p3 RrC34779_p1 RrC34900_p1 RrC3524_p1 RrC35347_p1 RrC35553_p1
RrC35905_p1 RrC3651_p2 RrC365_p2 RrC3693_p1 RrC3712_p3 RrC3765_p1 RrC3806_p3 RrC3853_p1 RrC3908_p5 RrC3926_p2 RrC3969_p3 RrC401_p3 RrC4068_p1 RrC407_p3 RrC4086_p4 RrC4119_p2 RrC4144_p1 RrC4150_p4 RrC41519_p1 RrC41_p6 RrC42898_p1 RrC4344_p3 RrC435_p8 RrC4424_p4 RrC448_p10
RrC4492_p3 RrC44_p4 RrC4517_p1 RrC45251_p1 RrC455_p8 RrC4574_p5 RrC457_p7 RrC4594_p3 RrC4595_p1 RrC45_p2 RrC4733_p1 RrC4762_p2 RrC48187_p1 RrC484_p2 RrC4859_p1 RrC4935_p3 RrC5026_p1 RrC508_p1 RrC5095_p1 RrC510_p1 RrC51236_p1 RrC5139_p2 RrC5174_p1 RrC51768_p1 RrC5226_p2
RrC5227_p2 RrC5262_p2 RrC526_p3 RrC5299_p2 RrC53_p11 RrC5510_p4 RrC5620_p1 RrC5639_p3 RrC5663_p2 RrC5703_p1 RrC570_p4 RrC573_p4 RrC5781_p2 RrC5800_p2 RrC5815_p1 RrC5820_p2 RrC5830_p2 RrC5930_p1 RrC5930_p2 RrC5941_p2 RrC596_p5 RrC6029_p1 RrC6068_p2 RrC6107_p1 RrC6110_p5
RrC6180_p2 RrC6213_p3 RrC6248_p2 RrC624_p1 RrC6274_p1 RrC628_p4 RrC6332_p1 RrC6342_p1 RrC63_p1 RrC63_p9 RrC641_p4 RrC6421_p1 RrC6454_p3 RrC645_p4 RrC645_p5 RrC64_p5 RrC64_p8 RrC6542_p3 RrC6543_p1 RrC654_p4 RrC655_p5 RrC6564_p2 RrC6578_p2 RrC6592_p1 RrC6642_p1
RrC6661_p1 RrC6759_p3 RrC681_p1 RrC6821_p2 RrC6821_p3 RrC688_p6 RrC7006_p1 RrC700_p3 RrC718_p6 RrC7206_p2 RrC7229_p2 RrC7348_p3 RrC7361_p1 RrC7384_p1 RrC7405_p1 RrC7456_p1 RrC7472_p2 RrC7474_p2 RrC7536_p3 RrC7565_p1 RrC7618_p1 RrC7626_p2 RrC7666_p1 RrC76_p3 RrC7850_p1
RrC7851_p1 RrC78_p6 RrC7_p4 RrC8007_p1 RrC8072_p1 RrC8091_p2 RrC80_p5 RrC8131_p2 RrC816_p4 RrC8176_p1 RrC8179_p1 RrC8194_p2 RrC8197_p1 RrC8234_p1 RrC8247_p3 RrC827_p1 RrC831_p4 RrC8355_p1 RrC8427_p1 RrC8461_p2 RrC8512_p2 RrC8524_p2 RrC8581_p1 RrC8731_p2 RrC8769_p2
RrC8797_p1 RrC87_p4 RrC888_p8 RrC888_p9 RrC9017_p1 RrC902_p4 RrC9051_p2 RrC9066_p1 RrC9102_p2 RrC910_p1 RrC912_p7 RrC9160_p1 RrC9210_p1 RrC9267_p1 RrC9315_p1 RrC932_p6 RrC9373_p2 RrC9399_p2 RrC9411_p1 RrC9464_p1 RrC948_p2 RrC956_p3 RrC9656_p1 RrC9694_p1 RrC974_p3
RrC9758_p1 RrC9864_p2 RrC987_p5 RrC9971_p1 RrC9_p3 RrC9_p4
